Protein homeostasis > protein quality control > ribosome-associated chaperone activities > NAC chaperone heterodimer
Anthoceros agrestis, MapMan bin assignment (PLAZA 5.0)

Identifier: 19.1.2.1
Parent bin: Protein homeostasis > protein quality control > ribosome-associated chaperone activities
Child terms with annotated genes: Protein homeostasis > protein quality control > ribosome-associated chaperone activities > NAC chaperone heterodimer > subunit alpha (1); Protein homeostasis > protein quality control > ribosome-associated chaperone activities > NAC chaperone heterodimer > subunit beta (1)

Protein homeostasis > protein quality control > ribosome-associated chaperone activities > NAC chaperone heterodimer > subunit alpha (1):
AagrBONN_evm.TU.Sc2ySwM_228.2304

Protein homeostasis > protein quality control > ribosome-associated chaperone activities > NAC chaperone heterodimer > subunit beta (1):
AagrBONN_evm.TU.Sc2ySwM_228.5202
